AGORA2 Eisenbergiella tayi NML110678: Alanine and aspartate metabolism
Organism: Eisenbergiella tayi NML110678
7 reactions and 12 genes.

1. Alanine Racemase, EC 5.1.1.1
   L-alanine ⇌ D-alanine  (cytosol)
   Genes: BEI60_RS19230

2. D-alanine--D-alanine ligase (EC 6.3.2.4)
   2 D-alanine + ATP → ADP + D-Alanyl-D-alanine + H+ + phosphate  (cytosol)

3. Argininosuccinate Synthase, EC 6.3.4.5
   L-aspartate + ATP + L-citrulline → AMP + N(omega)-(L-Arginino)succinate + H+ + Diphosphate  (cytosol)
   Genes: BEI60_RS24430

4. Argininosuccinate Lyase, EC 4.3.2.1
   N(omega)-(L-Arginino)succinate ⇌ L-arginine + Fumarate  (cytosol)
   Genes: BEI60_RS17280

5. Asparagine Synthase (Glutamine-Hydrolysing), EC 6.3.5.4
   L-aspartate + ATP + L-glutamine + H2O → AMP + L-asparagine + L-glutamate + H+ + Diphosphate  (cytosol)
   Genes: BEI60_RS15650 or BEI60_RS15670

6. Aspartate Transaminase, EC 2.6.1.1
   2-Oxoglutarate + L-aspartate ⇌ L-glutamate + Oxaloacetate  (cytosol)
   Genes: BEI60_RS28360 or BEI60_RS05880 or BEI60_RS20155 or BEI60_RS19775 or BEI60_RS25795 or BEI60_RS04860

7. asparagine synthetase, EC 6.3.1.1
   L-aspartate + ATP + Ammonium → AMP + L-asparagine + H+ + Diphosphate  (cytosol)
   Genes: BEI60_RS30905

Genes: BEI60_RS19230, BEI60_RS17280, BEI60_RS24430, BEI60_RS15650, BEI60_RS15670, BEI60_RS30905, BEI60_RS28360, BEI60_RS05880, BEI60_RS20155, BEI60_RS19775, BEI60_RS25795, BEI60_RS04860